A KEGG organism pathway
Organism: Exiguobacterium sibiricum (Prokaryotes > Bacteria > Bacilli > Exiguobacterium)
Genes are placed on KEGG's reference pathway by orthology. The organism may not use every step.

## Reactions
* 4-Methylcatechol => 2-Hydroxy-5-methyl-cis,cis-muconic semialdehyde. 4-Methylcatechol + Oxygen <=> 2-Hydroxy-5-methyl-cis,cis-muconic semialdehyde (R05295, EC 1.13.11.2). Catalysed by catechol 2,3-dioxygenase: Exig_0283.
* 2-Hydroxy-5-methyl-cis,cis-muconate <=> 2-Oxo-5-methyl-cis-muconate (R05389, EC 5.3.2.6). Catalysed by 4-oxalocrotonate tautomerase: Exig_0243.
* 2,3-Dihydroxytoluene => 2-Hydroxy-6-keto-2,4-heptadienoate. 2,3-Dihydroxytoluene + Oxygen <=> 2-Hydroxy-6-keto-2,4-heptadienoate (R04089, EC 1.13.11.2). Catalysed by catechol 2,3-dioxygenase: Exig_0283.

This pathway is Xylene degradation - Exiguobacterium sibiricum.
KEGG pathway esi00622
Class: Metabolism > Xenobiotics biodegradation and metabolism
